# Styrene degradation - Mangrovimonas sp. YM274
KEGG pathway mang00643
Organism: Mangrovimonas sp. YM274 (Prokaryotes > Bacteria > Bacteroidota > Mangrovimonas)
Derived from the reference map by orthology, which does not show that the pathway is active here.
Class: Metabolism > Xenobiotics biodegradation and metabolism

## Reactions
* Homogentisate => 4-Maleylacetoacetate. Homogentisate + Oxygen <=> 4-Maleylacetoacetate (R02519, EC 1.13.11.5). Catalysed by homogentisate 1,2-dioxygenase: RBH95_02525.
* 4-Fumarylacetoacetate => Fumarate + Acetoacetate. Acetoacetate + Fumarate <=> 4-Fumarylacetoacetate + H2O (R01364, EC 3.7.1.2). Catalysed by fumarylacetoacetase: fahA (RBH95_10520).
* Acrylamide => Acrylic acid. Acrylic acid + Ammonia <=> Acrylamide + H2O (R05551, EC 3.5.1.4). Catalysed by amidase: RBH95_05405.
* 2-Phenylacetamide => Phenylacetic acid. 2-Phenylacetamide + H2O <=> Phenylacetic acid + Ammonia (R02540, EC 3.5.1.4). Catalysed by amidase: RBH95_05405.
